One subsystem of AGORA2 Lautropia mirabilis ATCC 51599, a genome-scale metabolic model of Lautropia mirabilis ATCC 51599, version 2.01: 10 reactions and 7 genes.
Reactions are grouped by the subsystem they have in other AGORA2 strains.

- 2-Dehydropantoate <=> 3-methyl-2-oxobutanoate + formaldehyde in the cytoplasm. 2 dehydropantoate formaldehyde lyase 3 methyl 2 oxobutanoate forming, encoded by g.3587.peg.272. MetaNetX MNXR7147.
- apoprotein + CoA => acyl carrier protein + H+ + adenosine 3,5-bismonophosphate(4-) in the cytoplasm. acyl-carrier protein synthase (EC 2.7.8.7), no gene assigned. MetaNetX MNXR81542.
- 2-Dehydropantoate + H+ + NADPH <=> NADP+ + (R)-Pantoate in the cytoplasm. 2 dehydropantoate 2 reductase (EC 1.1.1.169), encoded by g.3587.peg.2230. MetaNetX MNXR1788.
- ATP + (R)-Pantothenate => D-4-Phosphopantothenate + ADP + H+ in the cytoplasm. Pantothenate Kinase (EC 2.7.1.33), encoded by 887898.3.1350_7.peg. Rhea 16376; KEGG R03018; MetaNetX MNXR103050.
- D-4-Phosphopantothenate + ATP + L-cysteine => N-((R)-4-Phosphopantothenoyl)-L-cysteine + AMP + H+ + Diphosphate in the cytoplasm. Phosphopantothenate-Cysteine Ligase (EC 6.3.2.-, 6.3.2.5), encoded by 887898.3.peg.352. Rhea 25159; KEGG R04230; MetaNetX MNXR103120.
- N-((R)-4-Phosphopantothenoyl)-L-cysteine + H+ => CO2 + Pantetheine 4-phosphate in the cytoplasm. Phosphopantothenoylcysteine Decarboxylase (EC 4.1.1.36), encoded by 887898.3.352.peg. Rhea 16796; KEGG R03269; MetaNetX MNXR103098.
- ATP + H+ + Pantetheine 4-phosphate => Dephospho-CoA + Diphosphate in the cytoplasm. Phosphopantetheine Adenylyltransferase (Ec 2.7.7.3), encoded by 887898.3.1504_15.peg. MetaNetX MNXR4514.
- ATP + Dephospho-CoA => ADP + CoA + H+ in the cytoplasm. Dephospho Coenzyme A Kinase (EC 2.7.1.24), encoded by 887898.3.625_12.peg. Rhea 18248; KEGG R00130; MetaNetX MNXR97762.
- ATP + pantetheine <=> ADP + H+ + Pantetheine 4-phosphate in the cytoplasm. ATP:Pantothenate 4-Phosphotransferase (EC 2.7.1.33), encoded by 887898.3.1350_7.peg. MetaNetX MNXR5843.
- D-4-Phosphopantothenate + CTP + L-cysteine => N-((R)-4-Phosphopantothenoyl)-L-cysteine + CMP + H+ + Diphosphate in the cytoplasm. (R)-4-Phosphopantothenate:L-Cysteine Ligase Ec:6.3.2.5, encoded by 887898.3.352.peg. MetaNetX MNXR4400.

Genes: g.3587.peg.272, 887898.3.625_12.peg, g.3587.peg.2230, 887898.3.1350_7.peg, 887898.3.352.peg, 887898.3.peg.352, 887898.3.1504_15.peg

Subsystem: CoA synthesis